Caffeine metabolism in Brachypodium distachyon
Subsystem of Path2Models BMID000000141856, a genome-scale metabolic model of Brachypodium distachyon. It holds 6 reactions and 2 genes.
The model assigns no subsystems; reactions are grouped by the KEGG pathway of their KEGG reaction, so a group may be only a fragment of its pathway. Arrows are two-way because the pipeline did not curate directions.

1. 1-methylxanthine:oxygen oxidoreductase (MNXR57964_i), EC 1.17.3.2
   hydrogen peroxide + 1-methyluric acid <-> 1-methyl-7H-xanthine + H2O + dioxygen  (intracellular)
   Genes: LOC100827961

2. R07981 (MNXR60597_i), EC 1.7.3.3
   2 H2O + 1,3,7-trimethyluric acid + dioxygen <-> CO(2) + hydrogen peroxide + 3,6,8-Trimethylallantoin  (intracellular)
   Genes: LOC100845980

3. 3,7-dimethylxanthine:oxygen oxidoreductase (MNXR60596_i), EC 1.17.3.2
   H2O + dioxygen + theobromine <-> hydrogen peroxide + 3,7-dimethyluric acid  (intracellular)
   Genes: LOC100827961

4. 7-methylxanthine:oxygen oxidoreductase (MNXR17728_i), EC 1.17.3.2
   H2O + dioxygen + 7-methylxanthine <-> hydrogen peroxide + 7-methylurate  (intracellular)
   Genes: LOC100827961

5. 1,7-dimethylxanthine:oxygen oxidoreductase (MNXR60595_i), EC 1.17.3.2
   H2O + dioxygen + 1,7-dimethylxanthine <-> hydrogen peroxide + 1,7-dimethyluric acid  (intracellular)
   Genes: LOC100827961

6. R07945 (MNXR60582_i), EC 1.14.14.1
   1,7-dimethylxanthine <-> 1,7-dimethyluric acid  (intracellular)
   Genes: LOC100827961

Genes: LOC100827961, LOC100845980